flavonol biosynthesis

Organism: Amborella trichopoda
Source: AmborellaCyc enzyme list, placed on PMN pathways by enzyme name (computationally predicted pathway/genome database)

Identifier: PWY-3101
Pathway class: Flavonol Biosynthesis
Linked pathways: (+)-dihydrokaempferol -> syringetin biosynthesis -> flavonoid biosynthesis
Evidence in the reference record: experimental
References: PMID 20357139

Summary (from the reference record of this pathway):
3 major flavonoids have been described from leaves of greenhouse grown Arabidopsis (ecotype Ws): (1) kaempferol-3-O-gentiobioside-7-rhamnoside, (2) kampferol 3-O-β-D-glucopyranoside-7-O-α-L-rhamnopyranoside and (3) kaempferol 3-O-α-L-rhamnopyranoside-7-O-α-L-rhmnopyranoside. The exact sequence of reactions is not known; here, one of the possibilities is given [PMID 10514319]. In seeds, quercetin is the primary flavonol and kaempferol is the main flavonol in whole flowers, discussed in [PMID 9112784].

Reactions in order:
1. (+)-dihydrokaempferol + NADPH + dioxygen => (+)-taxifolin + NADP+ + H2O (EC 1.14.13.21; RXN-525)
   enzyme: flavonoid 3'-monooxygenase, encoded by V1.0_SCAFFOLD00027.36, V1.0_SCAFFOLD00110.124, V1.0_SCAFFOLD00024.289, V1.0_SCAFFOLD00024.291, V1.0_SCAFFOLD00057.144, V1.0_SCAFFOLD00047.173, V1.0_SCAFFOLD00066.183
2. (+)-taxifolin + dioxygen + NADPH + H+ => (+)-dihydromyricetin + NADP+ + H2O (EC 1.14.13; RXN-13718)
   no enzyme is linked to this step in the database
3. (+)-dihydrokaempferol + 2 dioxygen + 2 NADPH + H+ => (+)-dihydromyricetin + 2 NADP+ + 2 H2O (EC 1.14.13.88; RXN-7782)
   no enzyme is linked to this step in the database
4. (+)-dihydromyricetin + 2-oxoglutarate + dioxygen => myricetin + succinate + CO2 + H2O (EC 1.14.20.6; RXN-8450)
   no enzyme is linked to this step in the database
   follows step 2
5. (+)-dihydrokaempferol + 2-oxoglutarate + dioxygen => kaempferol + succinate + CO2 + H2O + H+ (EC 1.14.11.23; RXN1F-93)
   enzyme: Flavonol synthase, encoded by V1.0_SCAFFOLD00016.371, V1.0_SCAFFOLD00022.285, V1.0_SCAFFOLD01184.1, V1.0_SCAFFOLD00062.55, V1.0_SCAFFOLD00007.64, V1.0_SCAFFOLD00193.1, V1.0_SCAFFOLD00193.12, V1.0_SCAFFOLD00169.43, V1.0_SCAFFOLD00169.42, V1.0_SCAFFOLD00006.287, V1.0_SCAFFOLD00073.14, V1.0_SCAFFOLD00073.23, V1.0_SCAFFOLD00073.24, V1.0_SCAFFOLD00073.9, V1.0_SCAFFOLD00033.148, V1.0_SCAFFOLD00324.2, V1.0_SCAFFOLD00349.1
6. kaempferol + NADPH + H+ + dioxygen => quercetin + NADP+ + H2O (EC 1.14.13.21; RXN-12510)
   no enzyme is linked to this step in the database
7. (+)-taxifolin + 2-oxoglutarate + dioxygen => quercetin + succinate + CO2 + H2O (EC 1.14.20.6; RXN-527)
   enzyme: Flavonol synthase, encoded by V1.0_SCAFFOLD00016.371, V1.0_SCAFFOLD00022.285, V1.0_SCAFFOLD01184.1, V1.0_SCAFFOLD00062.55, V1.0_SCAFFOLD00007.64, V1.0_SCAFFOLD00193.1, V1.0_SCAFFOLD00193.12, V1.0_SCAFFOLD00169.43, V1.0_SCAFFOLD00169.42, V1.0_SCAFFOLD00006.287, V1.0_SCAFFOLD00073.14, V1.0_SCAFFOLD00073.23, V1.0_SCAFFOLD00073.24, V1.0_SCAFFOLD00073.9, V1.0_SCAFFOLD00033.148, V1.0_SCAFFOLD00324.2, V1.0_SCAFFOLD00349.1
   enzyme: quercetin synthase, encoded by V1.0_SCAFFOLD05602.1
   follows step 1

Genes (25): V1.0_SCAFFOLD00027.36, V1.0_SCAFFOLD00110.124, V1.0_SCAFFOLD00024.289, V1.0_SCAFFOLD00024.291, V1.0_SCAFFOLD00057.144, V1.0_SCAFFOLD00047.173, V1.0_SCAFFOLD00066.183, V1.0_SCAFFOLD00016.371, V1.0_SCAFFOLD00022.285, V1.0_SCAFFOLD01184.1, V1.0_SCAFFOLD00062.55, V1.0_SCAFFOLD00007.64, V1.0_SCAFFOLD00193.1, V1.0_SCAFFOLD00193.12, V1.0_SCAFFOLD00169.43, V1.0_SCAFFOLD00169.42, V1.0_SCAFFOLD00006.287, V1.0_SCAFFOLD00073.14, V1.0_SCAFFOLD00073.23, V1.0_SCAFFOLD00073.24, V1.0_SCAFFOLD00073.9, V1.0_SCAFFOLD00033.148, V1.0_SCAFFOLD00324.2, V1.0_SCAFFOLD00349.1, V1.0_SCAFFOLD05602.1
